One subsystem of AGORA2 Bifidobacterium angulatum GT102, a genome-scale metabolic model of Bifidobacterium angulatum GT102, version 2.01: 6 reactions and 8 genes.

reaction | equation | compartment | EC | gene rule | PMID
glutamate racemase | D-Glutamate <=> L-glutamate | cytosol | 5.1.1.3 | Bifidobacterium_angulatum_GT102__.RAST.CDS.835 | -
Glutamine Synthetase | ATP + L-glutamate + Ammonium => ADP + L-glutamine + H+ + phosphate | cytosol | 6.3.1.2 | Bifidobacterium_angulatum_GT102__.RAST.CDS.967 or Bifidobacterium_angulatum_GT102__.RAST.CDS.1621 | -
glutaminase | L-glutamine + H2O => L-glutamate + Ammonium | cytosol | 1.4.1.13, 1.4.7.1, 3.5.1.2, 3.5.1.38, 4.3.3.6, 6.3.4.2, 6.3.5.2, 6.3.5.4, 6.3.5.5 | Bifidobacterium_angulatum_GT102__.RAST.CDS.1149 | -
Glutamate Decarboxylase | L-glutamate + H+ => 4-Aminobutanoate + CO2 | cytosol | 4.1.1.15 | Bifidobacterium_angulatum_GT102__.RAST.CDS.946 | -
glutamate dehydrogenase (NADP) | L-glutamate + H2O + NADP+ <=> 2-Oxoglutarate + H+ + NADPH + Ammonium | cytosol | 1.4.1.4 | Bifidobacterium_angulatum_GT102__.RAST.CDS.402 | -
L-Glutamate:NADP+ oxidoreductase (transaminating) | 2 L-glutamate + NADP+ <=> 2-Oxoglutarate + L-glutamine + H+ + NADPH | cytosol | 1.4.1.13 | Bifidobacterium_angulatum_GT102__.RAST.CDS.1272 and Bifidobacterium_angulatum_GT102__.RAST.CDS.1271 | -

Subsystem: Glutamate metabolism